LPS lipid A biosynthesis in Salinimonas sediminis

Class: Bacterial outer membrane biogenesis. Proteins placed by automatic annotation (unreviewed entries).

Member: UDP-N-acetylglucosamine diphosphorylase (EC 2.7.7.23); glucosamine-1-phosphate N-acetyltransferase (EC 2.3.1.157). Genes: glmU (D0Y50_01000, A0A346NHR2)
  N-acetyl-alpha-D-glucosamine 1-phosphate + UTP + H(+) = UDP-N-acetyl-alpha-D-glucosamine + diphosphate [RHEA:13509]
  alpha-D-glucosamine 1-phosphate + acetyl-CoA = N-acetyl-alpha-D-glucosamine 1-phosphate + CoA + H(+) [RHEA:13725]
Member: UDP-3-O-(3-hydroxymyristoyl)glucosamine N-acyltransferase (EC 2.3.1.191). Genes: lpxD (D0Y50_13035, A0A346NNT5)
  a UDP-3-O-[(3R)-3-hydroxyacyl]-alpha-D-glucosamine + a (3R)-hydroxyacyl-[ACP] = a UDP-2-N,3-O-bis[(3R)-3-hydroxyacyl]-alpha-D-glucosamine + holo-[ACP] + H(+) [RHEA:53836]
Member: lipid-A-disaccharide synthase (EC 2.4.1.182). Genes: lpxB (D0Y50_04415, A0A346NJH5)
  a lipid X + a UDP-2-N,3-O-bis[(3R)-3-hydroxyacyl]-alpha-D-glucosamine = a lipid A disaccharide + UDP + H(+) [RHEA:67828]
